Pathway: Glycerolipid metabolism - Actinobacillus arthritidis
KEGG pathway aart00561
Organism: Actinobacillus arthritidis (Prokaryotes > Bacteria > other Gammaproteobacteria > Actinobacillus)
Derived from the reference map by orthology, which does not show that the pathway is active here.
Class: Metabolism > Lipid metabolism

Reactions
- 1-Acyl-sn-glycerol 3-phosphate => Phosphatidate. Phosphatidate + CoA <=> 1-Acyl-sn-glycerol 3-phosphate + Acyl-CoA (R02241, EC 2.3.1.51). Catalysed by 1-acyl-sn-glycerol-3-phosphate acyltransferase: NYR89_09805.
- Acyl phosphate + sn-Glycerol 3-phosphate => 1-Acyl-sn-glycerol 3-phosphate. Acyl phosphate + sn-Glycerol 3-phosphate <=> 1-Acyl-sn-glycerol 3-phosphate + Orthophosphate (R12241, EC 2.3.1.275). Catalysed by acyl phosphate:glycerol-3-phosphate acyltransferase: plsY (NYR89_00110).
- 1,2-Diacyl-sn-glycerol => Phosphatidate. ATP + 1,2-Diacyl-sn-glycerol <=> ADP + Phosphatidate (R02240, EC 2.7.1.107). Catalysed by diacylglycerol kinase (ATP): NYR89_04185.
- Glycerone => Glycerone phosphate. Phosphoenolpyruvate + Glycerone <=> Pyruvate + Glycerone phosphate (R01012, EC 2.7.1.121). Catalysed by phosphoenolpyruvate---glycerone phosphotransferase subunit DhaL: dhaL (NYR89_06610); phosphoenolpyruvate---glycerone phosphotransferase subunit DhaM: dhaM (NYR89_06615).
- D-Glyceraldehyde <=> D-Glycerate. D-Glyceraldehyde + NAD+ + H2O <=> D-Glycerate + NADH + H+ (R01752, EC 1.2.1.3). Catalysed by aldehyde dehydrogenase (NAD+): NYR89_07065.
- Glycerol <=> D-Glyceraldehyde. Glycerol + NADP+ <=> D-Glyceraldehyde + NADPH + H+ (R01041, EC 1.1.1.2). Catalysed by alcohol dehydrogenase (NADP+): NYR89_07150.
